# Valine, leucine and isoleucine degradation - Baudoinia panamericana
KEGG pathway bcom00280
Organism: Baudoinia panamericana (Eukaryotes > Fungi > Ascomycetes > Dothideomycetes)
Derived from the reference map by orthology, which does not show that the pathway is active here.
Only part of this genome's gene assignments is listed here.
Class: Metabolism > Amino acid metabolism

Leucine degradation, leucine => acetoacetate + acetyl-CoA (module M00036, complete in this genome)
Step 1: L-Leucine <=> 4-Methyl-2-oxopentanoate. L-Leucine + 2-Oxoglutarate <=> 4-Methyl-2-oxopentanoate + L-Glutamate (R01090, EC 2.6.1.42). Catalysed by branched-chain amino acid aminotransferase: BAUCODRAFT_33388, BAUCODRAFT_39252, BAUCODRAFT_60927.
Step 2: 4-Methyl-2-oxopentanoate + Enzyme N6-(lipoyl)lysine => [Dihydrolipoyllysine-residue (2-methylpropanoyl)transferase] S-(3-methylbutanoyl)dihydrolipoyllysine. 4-Methyl-2-oxopentanoate + Thiamin diphosphate <=> 3-Methyl-1-hydroxybutyl-ThPP + CO2 (R07601, EC 1.2.4.4). Catalysed by 2-oxoisovalerate dehydrogenase E1 component subunit alpha: BAUCODRAFT_343182; 2-oxoisovalerate dehydrogenase E1 component subunit beta: BAUCODRAFT_345439. Then: 3-Methyl-1-hydroxybutyl-ThPP + Enzyme N6-(lipoyl)lysine <=> [Dihydrolipoyllysine-residue (2-methylpropanoyl)transferase] S-(3-methylbutanoyl)dihydrolipoyllysine + Thiamin diphosphate (R07602, EC 1.2.4.4). Catalysed by 2-oxoisovalerate dehydrogenase E1 component subunit alpha: BAUCODRAFT_343182; 2-oxoisovalerate dehydrogenase E1 component subunit beta: BAUCODRAFT_345439.
Step 3: [Dihydrolipoyllysine-residue (2-methylpropanoyl)transferase] S-(3-methylbutanoyl)dihydrolipoyllysine => 3-Methylbutanoyl-CoA + Enzyme N6-(dihydrolipoyl)lysine. 3-Methylbutanoyl-CoA + Enzyme N6-(dihydrolipoyl)lysine <=> CoA + [Dihydrolipoyllysine-residue (2-methylpropanoyl)transferase] S-(3-methylbutanoyl)dihydrolipoyllysine (R04097, EC 2.3.1.168). Catalysed by 2-oxoisovalerate dehydrogenase E2 component (dihydrolipoyl transacylase): BAUCODRAFT_194318.
Step 4: Enzyme N6-(dihydrolipoyl)lysine => Enzyme N6-(lipoyl)lysine. Enzyme N6-(dihydrolipoyl)lysine + NAD+ <=> Enzyme N6-(lipoyl)lysine + NADH + H+ (R07618, EC 1.8.1.4). Catalysed by dihydrolipoyl dehydrogenase: BAUCODRAFT_576792.
Step 5: From the product of step 3: 3-Methylbutanoyl-CoA => 3-Methylcrotonyl-CoA. 3-Methylbutanoyl-CoA + FAD <=> 3-Methylcrotonyl-CoA + FADH2 (R04095, EC 1.3.8.4, 1.3.8.7). Catalysed by acyl-CoA dehydrogenase: BAUCODRAFT_118241, BAUCODRAFT_32934; isovaleryl-CoA dehydrogenase: BAUCODRAFT_217911.
Step 6: 3-Methylcrotonyl-CoA => 3-Methylglutaconyl-CoA. ATP + 3-Methylcrotonyl-CoA + HCO3- <=> ADP + Orthophosphate + 3-Methylglutaconyl-CoA (R04138, EC 6.4.1.4). Catalysed by 3-methylcrotonyl-CoA carboxylase alpha subunit: BAUCODRAFT_36779; 3-methylcrotonyl-CoA carboxylase beta subunit: BAUCODRAFT_217710.
Step 7: 3-Methylglutaconyl-CoA <=> (S)-3-Hydroxy-3-methylglutaryl-CoA. (S)-3-Hydroxy-3-methylglutaryl-CoA <=> 3-Methylglutaconyl-CoA + H2O (R02085, EC 4.2.1.18). Catalysed by methylglutaconyl-CoA hydratase: BAUCODRAFT_30626.
Step 8: (S)-3-Hydroxy-3-methylglutaryl-CoA => Acetoacetate. (S)-3-Hydroxy-3-methylglutaryl-CoA <=> Acetyl-CoA + Acetoacetate (R01360, EC 4.1.3.4). Catalysed by hydroxymethylglutaryl-CoA lyase: BAUCODRAFT_34908.

Further reactions
3-Methyl-2-oxobutanoic acid + Thiamin diphosphate => 2-Methyl-1-hydroxypropyl-ThPP. 3-Methyl-2-oxobutanoic acid + Thiamin diphosphate <=> 2-Methyl-1-hydroxypropyl-ThPP + CO2 (R07599, EC 1.2.4.4). Catalysed by 2-oxoisovalerate dehydrogenase E1 component subunit alpha: BAUCODRAFT_343182; 2-oxoisovalerate dehydrogenase E1 component subunit beta: BAUCODRAFT_345439.
2-Methyl-1-hydroxypropyl-ThPP + Enzyme N6-(lipoyl)lysine <=> [Dihydrolipoyllysine-residue (2-methylpropanoyl)transferase] S-(2-methylpropanoyl)dihydrolipoyllysine + Thiamin diphosphate (R07600, EC 1.2.4.4). Catalysed by 2-oxoisovalerate dehydrogenase E1 component subunit alpha: BAUCODRAFT_343182; 2-oxoisovalerate dehydrogenase E1 component subunit beta: BAUCODRAFT_345439.
(S)-3-Methyl-2-oxopentanoic acid + Thiamin diphosphate => 2-Methyl-1-hydroxybutyl-ThPP. (S)-3-Methyl-2-oxopentanoic acid + Thiamin diphosphate <=> 2-Methyl-1-hydroxybutyl-ThPP + CO2 (R07603, EC 1.2.4.4). Catalysed by 2-oxoisovalerate dehydrogenase E1 component subunit alpha: BAUCODRAFT_343182; 2-oxoisovalerate dehydrogenase E1 component subunit beta: BAUCODRAFT_345439.
Enzyme N6-(lipoyl)lysine + 2-Methyl-1-hydroxybutyl-ThPP => [Dihydrolipoyllysine-residue (2-methylpropanoyl)transferase] S-(2-methylbutanoyl)dihydrolipoyllysine + Thiamin diphosphate. 2-Methyl-1-hydroxybutyl-ThPP + Enzyme N6-(lipoyl)lysine <=> [Dihydrolipoyllysine-residue (2-methylpropanoyl)transferase] S-(2-methylbutanoyl)dihydrolipoyllysine + Thiamin diphosphate (R07604, EC 1.2.4.4). Catalysed by 2-oxoisovalerate dehydrogenase E1 component subunit alpha: BAUCODRAFT_343182; 2-oxoisovalerate dehydrogenase E1 component subunit beta: BAUCODRAFT_345439.
[Dihydrolipoyllysine-residue (2-methylpropanoyl)transferase] S-(2-methylbutanoyl)dihydrolipoyllysine => (S)-2-Methylbutanoyl-CoA + Enzyme N6-(dihydrolipoyl)lysine. (S)-2-Methylbutanoyl-CoA + Enzyme N6-(dihydrolipoyl)lysine <=> CoA + [Dihydrolipoyllysine-residue (2-methylpropanoyl)transferase] S-(2-methylbutanoyl)dihydrolipoyllysine (R03174, EC 2.3.1.168). Catalysed by 2-oxoisovalerate dehydrogenase E2 component (dihydrolipoyl transacylase): BAUCODRAFT_194318.
(S)-2-Methylbutanoyl-CoA => 2-Methylbut-2-enoyl-CoA. (S)-2-Methylbutanoyl-CoA + Acceptor <=> 2-Methylbut-2-enoyl-CoA + Reduced acceptor (R03172, EC 1.3.8.5, 1.3.8.7). Catalysed by acyl-CoA dehydrogenase: BAUCODRAFT_118241, BAUCODRAFT_32934; short-chain 2-methylacyl-CoA dehydrogenase: BAUCODRAFT_31007.
2-Methylbut-2-enoyl-CoA => (2S,3S)-3-Hydroxy-2-methylbutanoyl-CoA. (2S,3S)-3-Hydroxy-2-methylbutanoyl-CoA <=> 2-Methylbut-2-enoyl-CoA + H2O (R04204, EC 4.2.1.17). Catalysed by enoyl-CoA hydratase: BAUCODRAFT_114991.
2-Methylacetoacetyl-CoA => Propanoyl-CoA + Acetyl-CoA. Propanoyl-CoA + Acetyl-CoA <=> CoA + 2-Methylacetoacetyl-CoA (R00927, EC 2.3.1.16). Catalysed by acetyl-CoA acyltransferase 1: BAUCODRAFT_146808, BAUCODRAFT_156666, BAUCODRAFT_262728.
Acetyl-CoA <=> Acetoacetyl-CoA. 2 Acetyl-CoA <=> CoA + Acetoacetyl-CoA (R00238, EC 2.3.1.16, 2.3.1.9). Catalysed by acetyl-CoA C-acetyltransferase: BAUCODRAFT_34953, BAUCODRAFT_61941; acetyl-CoA acyltransferase 1: BAUCODRAFT_146808, BAUCODRAFT_156666, BAUCODRAFT_262728.
Acetyl-CoA + Acetoacetyl-CoA => (S)-3-Hydroxy-3-methylglutaryl-CoA. (S)-3-Hydroxy-3-methylglutaryl-CoA + CoA <=> Acetyl-CoA + H2O + Acetoacetyl-CoA (R01978, EC 2.3.3.10). Catalysed by hydroxymethylglutaryl-CoA synthase: BAUCODRAFT_114572.
[Dihydrolipoyllysine-residue (2-methylpropanoyl)transferase] S-(2-methylpropanoyl)dihydrolipoyllysine => 2-Methylpropanoyl-CoA + Enzyme N6-(dihydrolipoyl)lysine. 2-Methylpropanoyl-CoA + Enzyme N6-(dihydrolipoyl)lysine <=> CoA + [Dihydrolipoyllysine-residue (2-methylpropanoyl)transferase] S-(2-methylpropanoyl)dihydrolipoyllysine (R02662, EC 2.3.1.168). Catalysed by 2-oxoisovalerate dehydrogenase E2 component (dihydrolipoyl transacylase): BAUCODRAFT_194318.
2-Methylpropanoyl-CoA => 2-Methylprop-2-enoyl-CoA. 2-Methylpropanoyl-CoA + Acceptor <=> 2-Methylprop-2-enoyl-CoA + Reduced acceptor (R02661, EC 1.3.8.5, 1.3.8.7). Catalysed by acyl-CoA dehydrogenase: BAUCODRAFT_118241, BAUCODRAFT_32934; short-chain 2-methylacyl-CoA dehydrogenase: BAUCODRAFT_31007.
2-Methylprop-2-enoyl-CoA => (S)-3-Hydroxyisobutyryl-CoA. 2-Methylprop-2-enoyl-CoA + H2O <=> (S)-3-Hydroxyisobutyryl-CoA (R04224, EC 4.2.1.17). Catalysed by enoyl-CoA hydratase: BAUCODRAFT_114991.
(S)-3-Hydroxyisobutyryl-CoA => (S)-3-Hydroxyisobutyrate. (S)-3-Hydroxyisobutyryl-CoA + H2O <=> CoA + (S)-3-Hydroxyisobutyrate (R05064, EC 3.1.2.4). Catalysed by 3-hydroxyisobutyryl-CoA hydrolase: BAUCODRAFT_31843.
(S)-3-Hydroxyisobutyrate <=> (S)-Methylmalonate semialdehyde. (S)-3-Hydroxyisobutyrate + NAD+ <=> (S)-Methylmalonate semialdehyde + NADH + H+ (R05066, EC 1.1.1.31). Catalysed by 3-hydroxyisobutyrate dehydrogenase: BAUCODRAFT_37187; 3-hydroxyisobutyrate/3-hydroxypropionate dehydrogenase: BAUCODRAFT_39046, BAUCODRAFT_70484.
(S)-Methylmalonate semialdehyde => Methylmalonate. (S)-Methylmalonate semialdehyde + NAD+ + H2O <=> Methylmalonate + NADH + H+ (R03869, EC 1.2.1.3). Catalysed by aldehyde dehydrogenase (NAD+): BAUCODRAFT_30030, BAUCODRAFT_311185, BAUCODRAFT_555258, BAUCODRAFT_74129.
Methylmalonate => (R)-Methylmalonyl-CoA. Methylmalonate + CoA + ATP <=> (R)-Methylmalonyl-CoA + AMP + Diphosphate (R03383, EC 6.2.1.-). Catalysed by malonyl-CoA/methylmalonyl-CoA synthetase: BAUCODRAFT_578721, BAUCODRAFT_73329.
3-Methylcrotonyl-CoA <=> 3-Hydroxyisovaleryl-CoA. 3-Hydroxyisovaleryl-CoA <=> 3-Methylcrotonyl-CoA + H2O (R04137, EC 4.2.1.17). Catalysed by enoyl-CoA hydratase: BAUCODRAFT_114991.
Acetoacetate <=> Acetoacetyl-CoA. Succinyl-CoA + Acetoacetate <=> Succinate + Acetoacetyl-CoA (R00410, EC 2.8.3.5). Catalysed by 3-oxoacid CoA-transferase: BAUCODRAFT_216969.
Acetoacetate => Acetoacetyl-CoA. ATP + Acetoacetate + CoA <=> AMP + Diphosphate + Acetoacetyl-CoA (R01357, EC 6.2.1.16). Catalysed by acetoacetyl-CoA synthetase: BAUCODRAFT_141124, BAUCODRAFT_36360, BAUCODRAFT_67540.
L-Valine <=> 3-Methyl-2-oxobutanoic acid. L-Valine + 2-Oxoglutarate <=> 3-Methyl-2-oxobutanoic acid + L-Glutamate (R01214, EC 2.6.1.42). Catalysed by branched-chain amino acid aminotransferase: BAUCODRAFT_33388, BAUCODRAFT_39252, BAUCODRAFT_60927.
2-Methyl-3-oxopropanoate => Propanoyl-CoA. 2-Methyl-3-oxopropanoate + CoA + NAD+ <=> Propanoyl-CoA + CO2 + NADH + H+ (R00922, EC 1.2.1.27). Catalysed by malonate-semialdehyde dehydrogenase (acetylating) / methylmalonate-semialdehyde dehydrogenase: BAUCODRAFT_35125.
L-Isoleucine <=> (S)-3-Methyl-2-oxopentanoic acid. L-Isoleucine + 2-Oxoglutarate <=> (S)-3-Methyl-2-oxopentanoic acid + L-Glutamate (R02199, EC 2.6.1.42). Catalysed by branched-chain amino acid aminotransferase: BAUCODRAFT_33388, BAUCODRAFT_39252, BAUCODRAFT_60927.
L-3-Aminoisobutanoate <=> (S)-Methylmalonate semialdehyde. L-3-Aminoisobutanoate + 2-Oxoglutarate <=> (S)-Methylmalonate semialdehyde + L-Glutamate (R04188, EC 2.6.1.22). Catalysed by 4-aminobutyrate aminotransferase / (S)-3-amino-2-methylpropionate transaminase: BAUCODRAFT_33510.

Modules complete in this genome
Leucine degradation, leucine => acetoacetate + acetyl-CoA (M00036)
